Thiamine diphosphate biosynthesis in Thermodesulfobacterium geofontis OPF15

Class: Cofactor biosynthesis. Proteins placed by automatic annotation (unreviewed entries).

Sub-pathway: thiamine phosphate from 4-amino-2-methyl-5-diphosphomethylpyrimidine and 4-methyl-5-(2-phosphoethyl)-thiazole
Step 1 of 1: thiamine phosphate synthase (EC 2.5.1.3). Genes: thiE (TOPB45_0313, F8C3B2)
  2-(2-carboxy-4-methylthiazol-5-yl)ethyl phosphate + 4-amino-2-methyl-5-(diphosphooxymethyl)pyrimidine + 2 H(+) = thiamine phosphate + CO2 + diphosphate [RHEA:47848]
  2-[(2R,5Z)-2-carboxy-4-methylthiazol-5(2H)-ylidene]ethyl phosphate + 4-amino-2-methyl-5-(diphosphooxymethyl)pyrimidine + 2 H(+) = thiamine phosphate + CO2 + diphosphate [RHEA:47844]
  4-methyl-5-(2-phosphooxyethyl)-thiazole + 4-amino-2-methyl-5-(diphosphooxymethyl)pyrimidine + H(+) = thiamine phosphate + diphosphate [RHEA:22328]

Sub-pathway: thiamine diphosphate from thiamine phosphate
Step 1 of 1: thiamine-phosphate kinase (EC 2.7.4.16). Genes: thiL (TOPB45_1010, F8C5W3)
  thiamine phosphate + ATP = thiamine diphosphate + ADP [RHEA:15913]

Not placed at a step:
Member: phosphomethylpyrimidine synthase (EC 4.1.99.17). Genes: thiC (TOPB45_0286, F8C390)
  5-amino-1-(5-phospho-beta-D-ribosyl)imidazole + S-adenosyl-L-methionine = 4-amino-2-methyl-5-(phosphooxymethyl)pyrimidine + CO + 5'-deoxyadenosine + formate + L-methionine + 3 H(+) [RHEA:24840]
Member: sulfide-dependent adenosine diphosphate thiazole synthase (EC 2.4.2.59). Genes: thi4 (TOPB45_0915, F8C5N0)
  hydrogen sulfide + glycine + NAD(+) = ADP-5-ethyl-4-methylthiazole-2-carboxylate + nicotinamide + 3 H2O + H(+) [RHEA:55704]
